Pathway: Mitophagy - yeast - Talaromyces rugulosus
KEGG pathway trg04139
Organism: Talaromyces rugulosus (Eukaryotes > Fungi > Ascomycetes > Eurotiomycetes)
The steps and any description are KEGG's general ones. This genome's genes are matched to them by orthology.
Class: Cellular Processes > Transport and catabolism

Mitophagy, which refers to the selective elimination of impaired or excessive mitochondria, is considered to be the main mechanism for mitochondria quality and quantity control. In yeast, oxidative stress or inhibition of TOR induces expression of Agt32, the indispensable mitochondrial outer membrane receptor. Direct phosphorylation of Atg32 by CK2 triggers mitophagy, and two mitogen-activated protein kinase (MAPK) signal transduction pathways are also important in this process. Atg11 is an adaptor protein for selective autophagy, and recruits the cargo to the phagophore assembly site (PAS), where the autophagosome is generated. Then Atg32-Atg8 interaction enhances the formation of the autophagosome surrounding the mitochondria, which finally fuses with vacuoles for degradation. Atg32-Atg11 interaction may also be regulated by Yme1-mediated processing of Atg32, as well as by mitochondrial fission machinery. Some factors have been suggested to positively or negatively regulate the mitophagy via different mechanisms, including Atg1, Atg33, Mss4, Fmc1, Mdm38, Mip1, and Ubp3-Bre5 deubiquitination complex.

## Interactions and regulation (reference wiring, genes placed by orthology)
  Sirolimus (JAN/USAN/INN) is linked to TRUGW13939_07841 [MTOR] (relation type not given).
  TRUGW13939_07841 [MTOR] activates TRUGW13939_11379 [SNRPD3].
  TRUGW13939_04282 [SLN1] indirectly inhibits TRUGW13939_10698 [SSK1].
  TRUGW13939_10698 [SSK1] indirectly activates TRUGW13939_09246 [PBS2].
  TRUGW13939_09246 [PBS2] activates TRUGW13939_09478 [P38] by phosphorylation.
  TRUGW13939_09478 [P38] indirectly activates TRUGW13939_01205 [CSNK2A]/TRUGW13939_03180 [CSNK2B]/TRUGW13939_03442 [CSNK2B].
  The complex of TRUGW13939_11413 [MDM34] + TRUGW13939_05461 [MDM10] + TRUGW13939_07201 [MMM1] activates TRUGW13939_01028 [DNM1L].
  TRUGW13939_01028 [DNM1L] activates TRUGW13939_03919 [ATG11].

## Genes
  TRUGW13939_07841: uncharacterized protein [K07203; EC 2.7.11.1]
  TRUGW13939_11379: uncharacterized protein [K11088]
  TRUGW13939_02851: uncharacterized protein [K08955; EC 3.4.24.-]
  TRUGW13939_10643: uncharacterized protein [K11244]
  TRUGW13939_10755: uncharacterized protein [K11244]
  TRUGW13939_03862: uncharacterized protein [K11229; EC 2.7.11.25]
  TRUGW13939_10751: uncharacterized protein [K04464; EC 2.7.11.24]
  TRUGW13939_04282: uncharacterized protein [K11231; EC 2.7.13.3]
  TRUGW13939_10698: uncharacterized protein [K11233]
  TRUGW13939_09246: uncharacterized protein [K11227; EC 2.7.12.2]
  TRUGW13939_09478: uncharacterized protein [K04441; EC 2.7.11.24]
  TRUGW13939_01205: uncharacterized protein [K03097; EC 2.7.11.1]
  TRUGW13939_03180: uncharacterized protein [K03115]
  TRUGW13939_03442: uncharacterized protein [K03115]
  TRUGW13939_01028: uncharacterized protein [K17065; EC 3.6.5.5]
  TRUGW13939_03919: uncharacterized protein [K08330]
  TRUGW13939_11413: uncharacterized protein [K17775]
  TRUGW13939_05461: uncharacterized protein [K17774]
  TRUGW13939_07201: uncharacterized protein [K17764]
  TRUGW13939_11487: uncharacterized protein [K08341]
  TRUGW13939_00695: uncharacterized protein [K08269; EC 2.7.11.1]
  TRUGW13939_08201: uncharacterized protein [K19717]
  TRUGW13939_09222: uncharacterized protein [K19708; EC 3.1.3.16, 3.1.3.43]
  TRUGW13939_11224: uncharacterized protein [K00889; EC 2.7.1.68]
  TRUGW13939_00507: uncharacterized protein [K18191]
  TRUGW13939_06364: uncharacterized protein [K02332; EC 2.7.7.7]
  TRUGW13939_04617: uncharacterized protein [K17800]
  TRUGW13939_11462: uncharacterized protein [K11841; EC 3.4.19.12]
